Riboflavin biosynthesis in Corynebacterium pelargi

Class: Cofactor biosynthesis. Proteins placed by automatic annotation (unreviewed entries).

Sub-pathway: 2-hydroxy-3-oxobutyl phosphate from D-ribulose 5-phosphate
Step 1 of 1: 3,4-dihydroxy-2-butanone-4-phosphate synthase (EC 4.1.99.12); GTP cyclohydrolase II (EC 3.5.4.25). Genes: ribBA (CPELA_05220, A0A410W8P1)
  D-ribulose 5-phosphate = (2S)-2-hydroxy-3-oxobutyl phosphate + formate + H(+) [RHEA:18457]
  GTP + 4 H2O = 2,5-diamino-6-hydroxy-4-(5-phosphoribosylamino)-pyrimidine + formate + 2 phosphate + 3 H(+) [RHEA:23704]

Sub-pathway: 5-amino-6-(D-ribitylamino)uracil from GTP
Step 2 of 4: diaminohydroxyphosphoribosylaminopyrimidine deaminase (EC 3.5.4.26); 5-amino-6-(5-phosphoribosylamino)uracil reductase (EC 1.1.1.193). Genes: ribD (CPELA_05210, A0A410W8N2)
  2,5-diamino-6-hydroxy-4-(5-phosphoribosylamino)-pyrimidine + H2O + H(+) = 5-amino-6-(5-phospho-D-ribosylamino)uracil + NH4(+) [RHEA:21868]
  5-amino-6-(5-phospho-D-ribitylamino)uracil + NADP(+) = 5-amino-6-(5-phospho-D-ribosylamino)uracil + NADPH + H(+) [RHEA:17845]

Sub-pathway: riboflavin from 2-hydroxy-3-oxobutyl phosphate and 5-amino-6-(D-ribitylamino)uracil
Step 1 of 2: 6,7-dimethyl-8-ribityllumazine synthase (EC 2.5.1.78). Genes: ribH (CPELA_05225, A0A410W8N0)
  (2S)-2-hydroxy-3-oxobutyl phosphate + 5-amino-6-(D-ribitylamino)uracil = 6,7-dimethyl-8-(1-D-ribityl)lumazine + phosphate + 2 H2O + H(+) [RHEA:26152]
